Siroheme biosynthesis in Cupriavidus basilensis

Class: Porphyrin-containing compound metabolism. Proteins placed by automatic annotation (unreviewed entries).

Other members. Genes: RR42_m3310 (A0A0C4YCS5)
